Organism: Burkholderia pseudomallei K96243. Proteins placed by automatic annotation (unreviewed entries).

Member: methylenetetrahydrofolate reductase (NADH) (EC 1.5.1.54); methylenetetrahydrofolate reductase [NAD(P)H] (EC 1.5.1.20). Genes: metF (BPSL3288, Q63PT4)
  (6S)-5-methyl-5,6,7,8-tetrahydrofolate + NAD(+) = (6R)-5,10-methylene-5,6,7,8-tetrahydrofolate + NADH + H(+) [RHEA:19821]

Pathway: tetrahydrofolate interconversion (one-carbon metabolism) in Burkholderia pseudomallei K96243.
